A KEGG organism pathway
Organism: Artibeus jamaicensis (Jamaican fruit-eating bat) (Eukaryotes > Animals > Mammals > Chiroptera)
Projected from a reference pathway through KEGG orthologs, so not all of it need apply to this organism.

## Interactions and regulation (reference wiring, genes placed by orthology)
- CD80/CD86 activates CD28.
- 119038537 [MHC2] group (119038537 [MHC2], 119040562 [MHC2], 119040793 [MHC2], 119040794 [MHC2], 119052984 [MHC2], 119052987 [MHC2], 119060698 [MHC2], 119061214 [MHC2], 119062087 [MHC2], 119055692 [MHC2], 119055693 [MHC2], 119055694 [MHC2], 119048626 [MHC2], 119056744 [MHC2], 119056745 [MHC2], 119049925 [MHC2], 119057940 [MHC2]) activates 119048495 [TRBV]/119048496 [TRBV].
- 119035307 [MHC1] group (119035307 [MHC1], 119035444 [MHC1], 119035883 [MHC1], 119037417 [MHC1], 119037803 [MHC1], 119037804 [MHC1], 119037805 [MHC1], 119037806 [MHC1], 119037808 [MHC1], 119037809 [MHC1], 119037811 [MHC1], 119037812 [MHC1], 119037813 [MHC1], 119037822 [MHC1], 119037824 [MHC1], 119042380 [MHC1], 119058998 [MHC1], 119052950 [MHC1], 119052964 [MHC1], 119052978 [MHC1], 119053723 [MHC1], 119055211 [MHC1], 119048072 [MHC1], 119063032 [MHC1], 119063033 [MHC1], 119055989 [MHC1], 119056406 [MHC1], 119056410 [MHC1], 119056413 [MHC1], 119065069 [MHC1], 119065880 [MHC1], 119065881 [MHC1], 119065882 [MHC1], 119065883 [MHC1]) activates 119048495 [TRBV]/119048496 [TRBV].
- FASLG activates FAS.

## Genes
- INS (119057541): insulin [K04526]
- GAD1 (119044936): glutamate decarboxylase 1 [K01580; EC 4.1.1.15]
- GAD2 (119050159): glutamate decarboxylase 2 isoform X1 [K01580; EC 4.1.1.15]
- 119050701: glutamate decarboxylase [K01580; EC 4.1.1.15]
- PTPRN2 (119039247): receptor-type tyrosine-protein phosphatase N2 [K07817; EC 3.1.3.48]
- PTPRN (119056887): receptor-type tyrosine-protein phosphatase-like N [K07817; EC 3.1.3.48]
- CPE (119045727): carboxypeptidase E [K01294; EC 3.4.17.10]
- 119043342: chaperonin 60 subunit beta 1, chloroplastic-like [K04077; EC 5.6.1.7]
- HSPD1 (119065088): 60 kDa heat shock protein, mitochondrial [K04077; EC 5.6.1.7]
- ICA1 (119059272): islet cell autoantigen 1 isoform X1 [K19863]
- 119038537: MHC class II antigen [K06752]
- 119040562: SLA class II histocompatibility antigen, DQ haplotype D alpha chain-like [K06752]
- 119040793: SLA class II histocompatibility antigen, DQ haplotype D alpha chain-like [K06752]
- 119040794: MHC class II antigen [K06752]
- 119052984: MHC class II antigen [K06752]
- 119052987: MHC class II antigen [K06752]
- 119060698: LOW QUALITY PROTEIN: HLA class II histocompatibility antigen, DP alpha 1 chain-like [K06752]
- 119061214: H-2 class II histocompatibility antigen, A-D beta chain-like [K06752]
- 119062087: MHC class II antigen [K06752]
- 119055692: DLA class II histocompatibility antigen, DR-1 beta chain-like [K06752]
- 119055693: MHC class II antigen [K06752]
- 119055694: HLA class II histocompatibility antigen, DR alpha chain-like [K06752]
- 119048626: MHC class II antigen [K06752]
- 119056744: MHC class II antigen [K06752]
- 119056745: MHC class II antigen [K06752]
- 119049925: HLA class II histocompatibility antigen, DR alpha chain-like [K06752]
- 119057940: SLA class II histocompatibility antigen, DQ haplotype D alpha chain-like [K06752]
- CD80 (119059148): T-lymphocyte activation antigen CD80 [K05412]
- CD86 (119046982): T-lymphocyte activation antigen CD86 isoform X1 [K05413]
- CD28 (119064348): T-cell-specific surface glycoprotein CD28 isoform X1 [K06470]
- IL12B (119054378): interleukin-12 subunit beta [K05425]
- IL2 (119037638): interleukin-2 [K05429]
- IFNG (119042309): interferon gamma [K04687]
- 119035307: patr class I histocompatibility antigen, A-2 alpha chain-like isoform X1 [K06751]
- 119035444: patr class I histocompatibility antigen, B-1 alpha chain-like [K06751]
- 119035883: BOLA class I histocompatibility antigen, alpha chain BL3-7-like [K06751]
- 119037417: saoe class I histocompatibility antigen, A alpha chain-like [K06751]
- 119037803: HLA class I histocompatibility antigen, C alpha chain-like [K06751]
- 119037804: patr class I histocompatibility antigen, alpha chain E-like [K06751]
- 119037805: patr class I histocompatibility antigen, A-2 alpha chain-like [K06751]
- 119037806: saoe class I histocompatibility antigen, A alpha chain-like [K06751]
- 119037808: patr class I histocompatibility antigen, alpha chain E-like [K06751]
- 119037809: patr class I histocompatibility antigen, A-126 alpha chain-like [K06751]
- 119037811: class I histocompatibility antigen, Gogo-C*0202 alpha chain-like [K06751]
- 119037812: HLA class I histocompatibility antigen, alpha chain F-like [K06751]
- 119037813: saoe class I histocompatibility antigen, A alpha chain-like [K06751]
- 119037822: patr class I histocompatibility antigen, A-108 alpha chain-like [K06751]
- 119037824: HLA class I histocompatibility antigen, B alpha chain-like [K06751]
- 119042380: BOLA class I histocompatibility antigen, alpha chain BL3-7-like [K06751]
- 119058998: BOLA class I histocompatibility antigen, alpha chain BL3-7-like [K06751]
- 119052950: HLA class I histocompatibility antigen, B alpha chain-like isoform X1 [K06751]
- 119052964: HLA class I histocompatibility antigen, alpha chain G-like isoform X1 [K06751]
- 119052978: HLA class I histocompatibility antigen, alpha chain F-like [K06751]
- 119053723: patr class I histocompatibility antigen, A-126 alpha chain-like isoform X1 [K06751]
- 119055211: class I histocompatibility antigen, Gogo-C*0202 alpha chain-like isoform X1 [K06751]
- 119048072: HLA class I histocompatibility antigen, alpha chain G-like isoform X1 [K06751]
- 119063032: patr class I histocompatibility antigen, A-126 alpha chain-like [K06751]
- 119063033: HLA class I histocompatibility antigen, alpha chain G-like [K06751]
- 119055989: LOW QUALITY PROTEIN: BOLA class I histocompatibility antigen, alpha chain BL3-7-like [K06751]
- 119056406: patr class I histocompatibility antigen, A-126 alpha chain-like [K06751]
- 119056410: patr class I histocompatibility antigen, A-126 alpha chain-like [K06751]
- 119056413: LOW QUALITY PROTEIN: BOLA class I histocompatibility antigen, alpha chain BL3-7-like [K06751]
- 119065069: H-2 class I histocompatibility antigen, alpha chain-like [K06751]
- 119065880: patr class I histocompatibility antigen, A-2 alpha chain-like [K06751]
- 119065881: patr class I histocompatibility antigen, A-2 alpha chain-like [K06751]
- 119065882: patr class I histocompatibility antigen, A-2 alpha chain-like [K06751]
- 119065883: HLA class I histocompatibility antigen, alpha chain G-like [K06751]
- 119048495: T-cell receptor beta chain V region [K10785]
- 119048496: T-cell receptor beta chain V region [K10785]
- FASLG (119065454): tumor necrosis factor ligand superfamily member 6 [K04389]
- FAS (119057762): tumor necrosis factor receptor superfamily member 6 isoform X1 [K04390]
- PRF1 (119038160): perforin-1 [K07818]
- 119037278: granzyme B [K01353; EC 3.4.21.79]
- LTA (119053713): lymphotoxin-alpha isoform X1 [K05468]
- TNF (119053704): tumor necrosis factor isoform X1 [K03156]
- IL1A (119065843): interleukin-1 alpha [K04383]
- 119045049: interleukin-1 beta-like [K04519]
- IL1B (119065847): interleukin-1 beta [K04519]

## Compounds on the reference map, across all species
Hydrogen peroxide; Nitric oxide; Superoxide

This pathway is Type I diabetes mellitus - Artibeus jamaicensis (Jamaican fruit-eating bat).
KEGG pathway ajm04940
Class: Human Diseases > Endocrine and metabolic disease

Type I diabetes mellitus is a disease that results from autoimmune destruction of the insulin-producing beta-cells. Certain beta-cell proteins act as autoantigens after being processed by antigen-presenting cell (APC), such as macrophages and dendritic cells, and presented in a complex with MHC-II molecules on the surface of the APC. Then immunogenic signals from APC activate CD4+ T cells, predominantly of the Th1 subset. Antigen-activated Th1 cells produce IL-2 and IFNgamma. They activate macrophages and cytotoxic CD8+ T cells, and these effector cells may kill islet beta-cells by one or both of two types of mechanisms: (1) direct interactions of antigen-specific cytotoxic T cells with a beta-cell autoantigen-MHC-I complex on the beta-cell, and (2) non-specific inflammatory mediators, such as free radicals/oxidants and cytokines (IL-1, TNFalpha, TNFbeta, IFNgamma). Type I diabetes is a polygenic disease. One of the principle determining genetic factors in diabetes incidence is the inheritance of mutant MHC-II alleles. Another plausible candidate gene is the insulin gene.

## Related pathways
- Apoptosis; T cell receptor signaling pathway
